Organism: Nocardia brasiliensis ATCC 700358. Proteins placed by automatic annotation (unreviewed entries).

Member: 6-carboxytetrahydropterin synthase (EC 4.1.2.50). Genes: O3I_023505 (K0F544)
  7,8-dihydroneopterin 3'-triphosphate + H2O = 6-carboxy-5,6,7,8-tetrahydropterin + triphosphate + acetaldehyde + 2 H(+) [RHEA:27966]
Member: 7-carboxy-7-deazaguanine synthase (EC 4.3.99.3). Genes: queE (O3I_023500, K0F0H8)
  6-carboxy-5,6,7,8-tetrahydropterin + H(+) = 7-carboxy-7-carbaguanine + NH4(+) [RHEA:27974]

Pathway: 7-cyano-7-deazaguanine biosynthesis (purine metabolism) in Nocardia brasiliensis ATCC 700358.
